Pentose phosphate pathway - Enterovibrio litoreus
KEGG pathway elit00030
Organism: Enterovibrio litoreus (Prokaryotes > Bacteria > other Gammaproteobacteria > Enterovibrio)
The steps and any description are KEGG's general ones. This genome's genes are matched to them by orthology.
Only part of this genome's gene assignments is listed here.
Class: Metabolism > Carbohydrate metabolism

[Pentose phosphate pathway, oxidative phase, glucose-6P => ribulose-5P (module M00006, complete in this genome)]
1. beta-D-Glucose 6-phosphate => D-Glucono-1,5-lactone 6-phosphate. beta-D-Glucose 6-phosphate + NADP+ <=> D-Glucono-1,5-lactone 6-phosphate + NADPH + H+ (R02736, EC 1.1.1.363, 1.1.1.49). Catalysed by glucose-6-phosphate 1-dehydrogenase: zwf (AB8599_18330). Alternatively: beta-D-Glucose 6-phosphate + NAD+ <=> D-Glucono-1,5-lactone 6-phosphate + NADH + H+ (R10907, EC 1.1.1.363). Catalysed by glucose-6-phosphate 1-dehydrogenase: zwf.
2. D-Glucono-1,5-lactone 6-phosphate => 6-Phospho-D-gluconate. D-Glucono-1,5-lactone 6-phosphate + H2O <=> 6-Phospho-D-gluconate (R02035, EC 3.1.1.31). Catalysed by 6-phosphogluconolactonase: pgl (AB8599_18325).
3. 6-Phospho-D-gluconate => D-Ribulose 5-phosphate. 6-Phospho-D-gluconate + NADP+ <=> D-Ribulose 5-phosphate + CO2 + NADPH + H+ (R01528, EC 1.1.1.44). Catalysed by 6-phosphogluconate dehydrogenase: gnd (AB8599_18320). Alternatively: 6-Phospho-D-gluconate + NAD+ <=> D-Ribulose 5-phosphate + CO2 + NADH + H+ (R10221, EC 1.1.1.343). Catalysed by 6-phosphogluconate dehydrogenase: gnd.

[Pentose phosphate pathway, non-oxidative phase, fructose-6P => ribose-5P (module M00007, complete in this genome)]
1. D-Fructose 6-phosphate + D-Glyceraldehyde 3-phosphate <=> D-Erythrose 4-phosphate + D-Xylulose 5-phosphate (R01067, EC 2.2.1.1). Catalysed by transketolase: tkt (AB8599_13255), tkt (AB8599_19725).
2. D-Erythrose 4-phosphate + D-Fructose 6-phosphate <=> Sedoheptulose 7-phosphate + D-Glyceraldehyde 3-phosphate. Sedoheptulose 7-phosphate + D-Glyceraldehyde 3-phosphate <=> D-Erythrose 4-phosphate + D-Fructose 6-phosphate (R08575, EC 2.2.1.2). Catalysed by transaldolase: tal (AB8599_19730).
3. Sedoheptulose 7-phosphate + D-Glyceraldehyde 3-phosphate <=> D-Ribose 5-phosphate + D-Xylulose 5-phosphate (R01641, EC 2.2.1.1). Catalysed by transketolase: tkt.
4. D-Xylulose 5-phosphate <=> D-Ribulose 5-phosphate. Reaction R01529.
5. D-Ribulose 5-phosphate <=> D-Ribose 5-phosphate. D-Ribose 5-phosphate <=> D-Ribulose 5-phosphate (R01056, EC 5.3.1.6). Catalysed by ribose 5-phosphate isomerase A: rpiA (AB8599_12970).

[Pentose phosphate pathway (Pentose phosphate cycle) (module M00004, partly present)]
1. beta-D-Glucose 6-phosphate => D-Glucono-1,5-lactone 6-phosphate. Reaction R02736 (zwf), as in step 1 of module M00006. Alternatively: Reaction R10907 (zwf), as in step 1 of module M00006.
2. D-Glucono-1,5-lactone 6-phosphate => 6-Phospho-D-gluconate. Reaction R02035 (pgl), as in step 2 of module M00006.
3. 6-Phospho-D-gluconate => D-Ribulose 5-phosphate. Reaction R01528 (gnd), as in step 3 of module M00006. Alternatively: Reaction R10221 (gnd), as in step 3 of module M00006.
4. D-Ribulose 5-phosphate <=> D-Xylulose 5-phosphate. Reaction R01529.
5. From the product of step 3: D-Ribulose 5-phosphate <=> D-Ribose 5-phosphate. Reaction R01056 (rpiA), as in step 5 of module M00007.
6. D-Ribose 5-phosphate + D-Xylulose 5-phosphate <=> Sedoheptulose 7-phosphate + D-Glyceraldehyde 3-phosphate. Reaction R01641 (tkt), as in step 3 of module M00007.
7. Sedoheptulose 7-phosphate + D-Glyceraldehyde 3-phosphate <=> D-Erythrose 4-phosphate + D-Fructose 6-phosphate. Reaction R08575 (tal), as in step 2 of module M00007.
8. D-Erythrose 4-phosphate + D-Xylulose 5-phosphate <=> D-Fructose 6-phosphate + D-Glyceraldehyde 3-phosphate. Reaction R01067 (tkt), as in step 1 of module M00007.
9. D-Fructose 6-phosphate <=> alpha-D-Glucose 6-phosphate. alpha-D-Glucose 6-phosphate <=> D-Fructose 6-phosphate (R13199, EC 5.3.1.9). Catalysed by glucose-6-phosphate isomerase: pgi (AB8599_01285).
10. alpha-D-Glucose 6-phosphate <=> beta-D-Glucose 6-phosphate (R02739, EC 5.3.1.9). Catalysed by glucose-6-phosphate isomerase: pgi.

[Further reactions]
  D-Fructose 6-phosphate => D-Fructose 1,6-bisphosphate. ATP + D-Fructose 6-phosphate <=> ADP + D-Fructose 1,6-bisphosphate (R00756, EC 2.7.1.11). Catalysed by 6-phosphofructokinase 1: pfkA (AB8599_14875).
  D-Fructose 1,6-bisphosphate => D-Fructose 6-phosphate. D-Fructose 1,6-bisphosphate + H2O <=> D-Fructose 6-phosphate + Orthophosphate (R00762, EC 3.1.3.11). Catalysed by fructose-1,6-bisphosphatase II: glpX (AB8599_14805).
  alpha-D-Glucose 6-phosphate <=> beta-D-Fructose 6-phosphate (R02740, EC 5.3.1.9). Catalysed by glucose-6-phosphate isomerase: pgi.
  D-Ribose <=> D-Ribose 5-phosphate. ATP + D-Ribose <=> ADP + D-Ribose 5-phosphate (R01051, EC 2.7.1.15). Catalysed by ribokinase: rbsK (AB8599_20315).
  alpha-D-Ribose 1-phosphate <=> D-Ribose 5-phosphate (R01057, EC 5.4.2.2). Catalysed by phosphoglucomutase: pgm (AB8599_10615).
  Deoxyribose <=> 2-Deoxy-D-ribose 5-phosphate. 2-Deoxy-D-ribose 5-phosphate + ADP <=> Deoxyribose + ATP (R02750, EC 2.7.1.15). Catalysed by ribokinase: rbsK.

[Modules complete in this genome]
  Pentose phosphate pathway, oxidative phase, glucose-6P => ribulose-5P (M00006)
  Pentose phosphate pathway, non-oxidative phase, fructose-6P => ribose-5P (M00007)
